Organism: Aestuariispira ectoiniformans SWCN16, genome GCF_025136295.1 (Alphaproteobacteria); 1 of 6 orthologous groups of one pathway present.

- ChiX, Type X secretion system peptidoglycan hydrolase component ChiX (COG6078): IF205_RS16805 (WP_259780510.1, 139 aa)
Not found in this genome: ChiW (COG6077), ChiY (COG6079), ChiZ (COG6080), LydA (COG6081), ZliS (COG3926)

Pathway or system: Type X secretion system.
